Glycogen biosynthesis in Rudaeicoccus suwonensis

Class: Glycan biosynthesis. Proteins placed by automatic annotation (unreviewed entries).

Member: glucose-1-phosphate adenylyltransferase (EC 2.7.7.27). Genes: glgC (BKA23_1532, A0A561EAT7)
  alpha-D-glucose 1-phosphate + ATP + H(+) = ADP-alpha-D-glucose + diphosphate [RHEA:12120]
Member: maltokinase (EC 2.7.1.175). Genes: glgB (BKA23_3295, A0A561DX25)
  D-maltose + ATP = alpha-maltose 1-phosphate + ADP + H(+) [RHEA:31915]
